Pentose and glucuronate interconversion in Agrobacterium tumefaciens

Class: Carbohydrate metabolism. Proteins placed by automatic annotation (unreviewed entries).

Member: mannonate dehydratase (EC 4.2.1.8). Genes: RU07_01505 (A0A0D0JHP1), uxuA (RU07_16665, A0A0D0JY25), uxuA (RU07_07975, A0A0D0K4M6)
  D-mannonate = 2-dehydro-3-deoxy-D-gluconate + H2O [RHEA:20097]
